EMBL GEMs Mycoplasma synoviae ATCC 25204 WVU1853: Tyrosine, Tryptophan, and Phenylalanine Metabolism
Organism: Mycoplasma synoviae ATCC 25204 WVU1853
7 reactions.
The model file names no subsystems; reactions are grouped by the subsystem or pathway that their identifiers have in BiGG, VMH, KEGG or MetaCyc, so a group may be only a fragment of its pathway.

1. Anthranilate phosphoribosyltransferase, EC 2.4.2.18
   Anthranilate + 5-Phospho-alpha-D-ribose 1-diphosphate -> Diphosphate + N-(5-Phospho-D-ribosyl)anthranilate  (cytosol)

2. Phosphoribosylanthranilate isomerase (irreversible), EC 5.3.1.24
   N-(5-Phospho-D-ribosyl)anthranilate -> 1-(2-Carboxyphenylamino)-1-deoxy-D-ribulose 5-phosphate  (cytosol)

3. Indole-3-glycerol-phosphate synthase, EC 4.1.1.48
   1-(2-Carboxyphenylamino)-1-deoxy-D-ribulose 5-phosphate + H+ -> C'-(3-Indolyl)-glycerol 3-phosphate + CO2 + H2O  (cytosol)

4. Tryptophan synthase (indoleglycerol phosphate), EC 4.2.1.20
   C'-(3-Indolyl)-glycerol 3-phosphate + L-Serine -> Glyceraldehyde 3-phosphate + H2O + L-Tryptophan  (cytosol)

5. Shikimate kinase, EC 2.7.1.71
   ATP + Shikimate -> ADP + H+ + Shikimate 5-phosphate  (cytosol)

6. 3-phosphoshikimate 1-carboxyvinyltransferase, EC 2.5.1.19
   Phosphoenolpyruvate + Shikimate 5-phosphate <-> 5-O-(1-Carboxyvinyl)-3-phosphoshikimate + Phosphate  (cytosol)

7. Chorismate synthase, EC 4.2.3.5
   5-O-(1-Carboxyvinyl)-3-phosphoshikimate -> Chorismate + Phosphate  (cytosol)